EMBL GEMs Globicatella sulfidifaciens DSM 15739: Transport, Outer Membrane Porin
Organism: Globicatella sulfidifaciens DSM 15739
33 reactions and 1 gene.
The model file names no subsystems; reactions are grouped by the subsystem or pathway that their identifiers have in BiGG, VMH, KEGG or MetaCyc, so a group may be only a fragment of its pathway.

1. LalaDgluMdap (tripeptide) transport via diffusion (extracellular to periplasm) (3PEPTtex)
   L-alanine-D-glutamate-meso-2,6-diaminoheptanedioate [extracellular space] <-> L-alanine-D-glutamate-meso-2,6-diaminoheptanedioate [periplasm]

2. LalaDgluMdapDala (pentapeptide) transport via diffusion (extracellular to periplasm) (4PEPTtex)
   L-alanine-D-glutamate-meso-2,6-diaminoheptanedioate-D-alanine [extracellular space] <-> L-alanine-D-glutamate-meso-2,6-diaminoheptanedioate-D-alanine [periplasm]

3. 5-Dehydro-D-gluconate transport via diffusion (extracellular to periplasm) (5DGLCNtex)
   5-Dehydro-D-gluconate [extracellular space] <-> 5-Dehydro-D-gluconate [periplasm]

4. Adenine transport via diffusion (extracellular to periplasm) (ADEtex)
   Adenine [extracellular space] <-> Adenine [periplasm]

5. D-alanyl-D-alanine (DalaDala) transport via diffusion (extracellular to periplasm) (ALAALAtex)
   D-Alanyl-D-alanine [extracellular space] <-> D-Alanyl-D-alanine [periplasm]

6. GlcNAc-anhMurNAc transport via diffusion (extracellular to periplasm) (ANHGMtex)
   N-Acetyl-D-glucosamine(anhydrous)N-Acetylmuramic acid [extracellular space] <-> N-Acetyl-D-glucosamine(anhydrous)N-Acetylmuramic acid [periplasm]

7. L-ascorbate transport via diffusion (extracellular to periplasm) (ASCBtex)
   L-Ascorbate [extracellular space] <-> L-Ascorbate [periplasm]

8. Cadmium (Cd+2) transport via diffusion (extracellular to periplasm) (CD2tex)
   Cadmium [extracellular space] <-> Cadmium [periplasm]

9. Cellobiose transport transport via diffusion extracellular to periplasm (CLBtex)
   Cellobiose [extracellular space] <-> Cellobiose [periplasm]
   Genes: WP_078755198.1

10. Cellobiose transport via permease (CLBtpp)
   Cellobiose [periplasm] -> Cellobiose [cytosol]

11. Chloride (Cl-1) transport via diffusion (extracellular to periplasm) (CLtex)
   Chloride [extracellular space] <-> Chloride [periplasm]

12. Cobalt (Co+2) transport via diffusion (extracellular to periplasm) (COBALT2tex)
   Co2+ [extracellular space] <-> Co2+ [periplasm]

13. D-Alanine transport via diffusion (extracellular to periplasm) (DALAtex)
   D-Alanine [extracellular space] <-> D-Alanine [periplasm]

14. D-arabinose transport via diffusion (extracellular to periplasm) (DARBtex)
   D Arabinose [extracellular space] <-> D Arabinose [periplasm]
   Genes: WP_078755198.1

15. D-galactose transport via diffusion (extracellular to periplasm) (GALtex)
   D-Galactose [extracellular space] <-> D-Galactose [periplasm]

16. Glucose transport via diffusion (extracellular to periplasm) (GLCtex)
   D-Glucose [extracellular space] <-> D-Glucose [periplasm]

17. D-glycerate transport via diffusion (extracellular to periplasm) (GLYCAtex)
   (R)-Glycerate [extracellular space] <-> (R)-Glycerate [periplasm]

18. H2O transport via diffusion (extracellular to periplasm) (H2Otex)
   H2O [extracellular space] <-> H2O [periplasm]
   Genes: none (spontaneous)

19. H2s transport via diffusion (extracellular to periplasm) (H2Stex)
   Hydrogen sulfide [extracellular space] <-> Hydrogen sulfide [periplasm]

20. L-histidine transport via diffusion (extracellular to periplasm) (HIStex)
   L-Histidine [extracellular space] <-> L-Histidine [periplasm]

21. L-isoleucine transport via diffusion (extracellular to periplasm) (ILEtex)
   L-Isoleucine [extracellular space] <-> L-Isoleucine [periplasm]

22. Magnesium (Mg+2) transport via diffusion (extracellular to periplasm) (MG2tex)
   Magnesium [extracellular space] <-> Magnesium [periplasm]

23. Methanesulfonate transport via diffusion (extracellular to periplasm) (MSO3tex)
   Methanesulfonate [extracellular space] <-> Methanesulfonate [periplasm]

24. Ammonia transport via diffusion (extracellular to periplasm) (NH4tex)
   Ammonium [extracellular space] <-> Ammonium [periplasm]
   Genes: none (spontaneous)

25. Propanal transport via diffusion (extracellular to periplasm) (PPALtex)
   Propanal [extracellular space] <-> Propanal [periplasm]

26. Pyruvate transport via diffusion (extracellular to periplasm) (PYRtex)
   Pyruvate [extracellular space] <-> Pyruvate [periplasm]

27. Raffinose transport transport via diffusion extracellular to periplasm (RAFFtex)
   Raffinose [extracellular space] <-> Raffinose [periplasm]
   Genes: WP_078755198.1

28. Ribose transport via diffusion (extracellular to periplasm) (RIBtex)
   D-Ribose [extracellular space] <-> D-Ribose [periplasm]

29. Salicin transport transport via diffusion extracellular to periplasm (SALCNtex)
   Salicin [extracellular space] <-> Salicin [periplasm]
   Genes: WP_078755198.1

30. Sulfite transport via diffusion (extracellular to periplasm) (SO3tex)
   Sulfite [extracellular space] <-> Sulfite [periplasm]

31. Sucrose transport transport via diffusion (extracellular to periplasm) (SUCRtex)
   Sucrose [extracellular space] <-> Sucrose [periplasm]

32. Tetrathionate transport via diffusion extracellular to periplasm (TETtex)
   Tetrathionate [extracellular space] <-> Tetrathionate [periplasm]

33. L-valine transport via diffusion (extracellular to periplasm) (VALtex)
   L-Valine [extracellular space] <-> L-Valine [periplasm]